A KEGG organism pathway
Organism: Melampsora larici-populina (Eukaryotes > Fungi > Basidiomycetes > Pucciniomycetes)
Derived from the reference map by orthology, which does not show that the pathway is active here.

Reaction sequence 1:
1. alpha-D-Glucose => alpha-D-Glucose 6-phosphate. ATP + alpha-D-Glucose <=> ADP + alpha-D-Glucose 6-phosphate (R01786, EC 2.7.1.1). Catalysed by hexokinase: MELLADRAFT_46113, MELLADRAFT_46171, MELLADRAFT_78129.
2. alpha-D-Glucose 6-phosphate <=> D-Fructose 6-phosphate (R13199, EC 5.3.1.9). Catalysed by glucose-6-phosphate isomerase: MELLADRAFT_45845.
3. D-Fructose 6-phosphate => D-Fructose 1,6-bisphosphate. ATP + D-Fructose 6-phosphate <=> ADP + D-Fructose 1,6-bisphosphate (R00756, EC 2.7.1.11). Catalysed by 6-phosphofructokinase 1: MELLADRAFT_118403.
4. D-Fructose 1,6-bisphosphate <=> Glycerone phosphate + D-Glyceraldehyde 3-phosphate (R01068, EC 4.1.2.13). Catalysed by fructose-bisphosphate aldolase, class II: MELLADRAFT_70474.
5. Glycerone phosphate <=> D-Glyceraldehyde 3-phosphate. D-Glyceraldehyde 3-phosphate <=> Glycerone phosphate (R01015, EC 5.3.1.1). Catalysed by triosephosphate isomerase (TIM): MELLADRAFT_85707.
6. D-Glyceraldehyde 3-phosphate <=> 3-Phospho-D-glyceroyl phosphate. D-Glyceraldehyde 3-phosphate + Orthophosphate + NAD+ <=> 3-Phospho-D-glyceroyl phosphate + NADH + H+ (R01061, EC 1.2.1.12). Catalysed by glyceraldehyde 3-phosphate dehydrogenase (phosphorylating): MELLADRAFT_46086, MELLADRAFT_76055.
7. 3-Phospho-D-glyceroyl phosphate <=> 3-Phospho-D-glycerate. ATP + 3-Phospho-D-glycerate <=> ADP + 3-Phospho-D-glyceroyl phosphate (R01512, EC 2.7.2.3). Catalysed by phosphoglycerate kinase: MELLADRAFT_72760.
8. 3-Phospho-D-glycerate <=> 2-Phospho-D-glycerate. 2-Phospho-D-glycerate <=> 3-Phospho-D-glycerate (R01518, EC 5.4.2.11). Catalysed by 2,3-bisphosphoglycerate-dependent phosphoglycerate mutase: MELLADRAFT_107911.
9. 2-Phospho-D-glycerate <=> Phosphoenolpyruvate. 2-Phospho-D-glycerate <=> Phosphoenolpyruvate + H2O (R00658, EC 4.2.1.11). Catalysed by enolase 1/2/3: MELLADRAFT_45638.
10. Phosphoenolpyruvate => Pyruvate. ATP + Pyruvate <=> ADP + Phosphoenolpyruvate (R00200, EC 2.7.1.40). Catalysed by pyruvate kinase: MELLADRAFT_94432.

Reaction sequence 2:
1. Oxaloacetate => Phosphoenolpyruvate. ATP + Oxaloacetate <=> ADP + Phosphoenolpyruvate + CO2 (R00341, EC 4.1.1.49). Catalysed by phosphoenolpyruvate carboxykinase (ATP): MELLADRAFT_43190.
2. Phosphoenolpyruvate <=> 2-Phospho-D-glycerate. Reaction R00658 (MELLADRAFT_45638), as in step 9 of reaction sequence 1.
3. 2-Phospho-D-glycerate <=> 3-Phospho-D-glycerate. Reaction R01518 (MELLADRAFT_107911), as in step 8 of reaction sequence 1.
4. 3-Phospho-D-glycerate <=> 3-Phospho-D-glyceroyl phosphate. Reaction R01512 (MELLADRAFT_72760), as in step 7 of reaction sequence 1.
5. 3-Phospho-D-glyceroyl phosphate <=> D-Glyceraldehyde 3-phosphate. Reaction R01061 (MELLADRAFT_46086, MELLADRAFT_76055), as in step 6 of reaction sequence 1.
6. D-Glyceraldehyde 3-phosphate <=> Glycerone phosphate. Reaction R01015 (MELLADRAFT_85707), as in step 5 of reaction sequence 1.
7. Glycerone phosphate + D-Glyceraldehyde 3-phosphate <=> D-Fructose 1,6-bisphosphate. Reaction R01068 (MELLADRAFT_70474), as in step 4 of reaction sequence 1.
8. D-Fructose 1,6-bisphosphate => D-Fructose 6-phosphate. D-Fructose 1,6-bisphosphate + H2O <=> D-Fructose 6-phosphate + Orthophosphate (R00762, EC 3.1.3.11). Catalysed by fructose-1,6-bisphosphatase I: MELLADRAFT_72840.

Reaction sequence 3:
1. Pyruvate + Thiamin diphosphate => 2-(alpha-Hydroxyethyl)thiamine diphosphate. Pyruvate + Thiamin diphosphate <=> 2-(alpha-Hydroxyethyl)thiamine diphosphate + CO2 (R00014, EC 1.2.4.1, 4.1.1.1). Catalysed by pyruvate dehydrogenase E1 component subunit alpha: MELLADRAFT_36702; pyruvate dehydrogenase E1 component subunit beta: MELLADRAFT_49370; pyruvate decarboxylase: MELLADRAFT_106352, MELLADRAFT_43199, MELLADRAFT_86255.
2. 2-(alpha-Hydroxyethyl)thiamine diphosphate + Enzyme N6-(lipoyl)lysine <=> [Dihydrolipoyllysine-residue acetyltransferase] S-acetyldihydrolipoyllysine + Thiamin diphosphate (R03270, EC 1.2.4.1). Catalysed by pyruvate dehydrogenase E1 component subunit alpha: MELLADRAFT_36702; pyruvate dehydrogenase E1 component subunit beta: MELLADRAFT_49370.
3. [Dihydrolipoyllysine-residue acetyltransferase] S-acetyldihydrolipoyllysine <=> Acetyl-CoA + Enzyme N6-(dihydrolipoyl)lysine. Acetyl-CoA + Enzyme N6-(dihydrolipoyl)lysine <=> CoA + [Dihydrolipoyllysine-residue acetyltransferase] S-acetyldihydrolipoyllysine (R02569, EC 2.3.1.12). Catalysed by pyruvate dehydrogenase E2 component (dihydrolipoyllysine-residue acetyltransferase): MELLADRAFT_50754.
  Alternative to steps 1-3: Pyruvate => Acetyl-CoA. Pyruvate + CoA + NAD+ <=> Acetyl-CoA + CO2 + NADH + H+ (R00209, EC 1.2.1.104). Catalysed by pyruvate dehydrogenase E1 component subunit alpha: MELLADRAFT_36702; pyruvate dehydrogenase E1 component subunit beta: MELLADRAFT_49370; dihydrolipoyl dehydrogenase: MELLADRAFT_117424; pyruvate dehydrogenase E2 component (dihydrolipoyllysine-residue acetyltransferase): MELLADRAFT_50754.
4. Enzyme N6-(dihydrolipoyl)lysine <=> Enzyme N6-(lipoyl)lysine. Enzyme N6-(dihydrolipoyl)lysine + NAD+ <=> Enzyme N6-(lipoyl)lysine + NADH + H+ (R07618, EC 1.8.1.4). Catalysed by dihydrolipoyl dehydrogenase: MELLADRAFT_117424.

Further reactions:
  alpha-D-Glucose <=> beta-D-Glucose (R01602, EC 5.1.3.3). Catalysed by aldose 1-epimerase: MELLADRAFT_38932, MELLADRAFT_87621.
  beta-D-Glucose => beta-D-Glucose 6-phosphate. ATP + beta-D-Glucose <=> ADP + beta-D-Glucose 6-phosphate (R01600, EC 2.7.1.1). Catalysed by hexokinase: MELLADRAFT_46113, MELLADRAFT_46171, MELLADRAFT_78129.
  alpha-D-Glucose 6-phosphate <=> beta-D-Glucose 6-phosphate (R02739, EC 5.1.3.15, 5.3.1.9). Catalysed by glucose-6-phosphate 1-epimerase: MELLADRAFT_113167; glucose-6-phosphate isomerase: MELLADRAFT_45845.
  alpha-D-Glucose 6-phosphate <=> beta-D-Fructose 6-phosphate (R02740, EC 5.3.1.9). Catalysed by glucose-6-phosphate isomerase: MELLADRAFT_45845.
  Acetate => Acetyl-CoA. ATP + Acetate + CoA <=> AMP + Diphosphate + Acetyl-CoA (R00235, EC 6.2.1.1). Catalysed by acetyl-CoA synthetase: MELLADRAFT_75563.
  2-(alpha-Hydroxyethyl)thiamine diphosphate => Acetaldehyde. Acetaldehyde + Thiamin diphosphate <=> 2-(alpha-Hydroxyethyl)thiamine diphosphate (R00755, EC 4.1.1.1). Catalysed by pyruvate decarboxylase: MELLADRAFT_106352, MELLADRAFT_43199, MELLADRAFT_86255.
  Acetaldehyde <=> Acetate. Acetaldehyde + NAD+ + H2O <=> Acetate + NADH + H+ (R00710, EC 1.2.1.3). Catalysed by aldehyde dehydrogenase (NAD+): MELLADRAFT_101708, MELLADRAFT_115037, MELLADRAFT_117133, MELLADRAFT_42404, MELLADRAFT_47157, MELLADRAFT_78391; aldehyde dehydrogenase family 7 member A1: MELLADRAFT_51169.
  Ethanol <=> Acetaldehyde. Ethanol + NADP+ <=> Acetaldehyde + NADPH + H+ (R00746, EC 1.1.1.2). Catalysed by alcohol dehydrogenase (NADP+): MELLADRAFT_123708.
  Ethanol <=> Acetaldehyde. Ethanol + NAD+ <=> Acetaldehyde + NADH + H+ (R00754, EC 1.1.1.1). Catalysed by S-(hydroxymethyl)glutathione dehydrogenase / alcohol dehydrogenase: MELLADRAFT_53123.
  D-Glucose 1-phosphate <=> alpha-D-Glucose 6-phosphate (R00959, EC 5.4.2.2). Catalysed by phosphoglucomutase: MELLADRAFT_47141.

Compounds on the reference map, across all species:
Pyruvate; Acetyl-CoA; D-Glucose; Acetate; Oxaloacetate; Thiamin diphosphate; Phosphoenolpyruvate; Acetaldehyde; D-Fructose 6-phosphate; D-Glucose 1-phosphate; Glycerone phosphate; D-Glyceraldehyde 3-phosphate; (S)-Lactate; 3-Phospho-D-glycerate; beta-D-Glucose; 3-Phospho-D-glyceroyl phosphate; alpha-D-Glucose; D-Fructose 1,6-bisphosphate; Ethanol; 2-Phospho-D-glycerate; alpha-D-Glucose 6-phosphate; 2,3-Bisphospho-D-glycerate; beta-D-Glucose 6-phosphate; Salicin; 2-(alpha-Hydroxyethyl)thiamine diphosphate; Arbutin; Arbutin 6-phosphate; Salicin 6-phosphate; Enzyme N6-(lipoyl)lysine; Enzyme N6-(dihydrolipoyl)lysine; [Dihydrolipoyllysine-residue acetyltransferase] S-acetyldihydrolipoyllysine

Name of this pathway: Glycolysis / Gluconeogenesis - Melampsora larici-populina
KEGG pathway mlr00010
Class: Metabolism > Carbohydrate metabolism

Glycolysis is the process of converting glucose into pyruvate and generating small amounts of ATP (energy) and NADH (reducing power). It is a central pathway that produces important precursor metabolites: six-carbon compounds of glucose-6P and fructose-6P and three-carbon compounds of glycerone-P, glyceraldehyde-3P, glycerate-3P, phosphoenolpyruvate, and pyruvate. Acetyl-CoA, another important precursor metabolite, is produced by oxidative decarboxylation of pyruvate. When the enzyme genes of this pathway are examined in completely sequenced genomes, the reaction steps of three-carbon compounds from glycerone-P to pyruvate form a conserved core module, which is found in almost all organisms and which sometimes contains operon structures in bacterial genomes. Gluconeogenesis is a synthesis pathway of glucose from noncarbohydrate precursors. It is essentially a reversal of glycolysis with minor variations of alternative paths.

Modules complete in this genome:
  Glycolysis, core module involving three-carbon compounds (M00002)
  Gluconeogenesis, oxaloacetate => fructose-6P (M00003)
  Glycolysis (Embden-Meyerhof pathway), glucose => pyruvate (M00001)
  Pyruvate oxidation, pyruvate => acetyl-CoA (M00307)

Related pathways:
  Citrate cycle (TCA cycle); Pentose phosphate pathway; Starch and sucrose metabolism; Pyruvate metabolism; Propanoate metabolism; Carbon fixation by Calvin cycle
